Organism: Gleimia hominis UMB0859, genome GCF_002871945.2 (Actinomycetota); 19 of 26 orthologous groups of one pathway present.

- AlaS, Alanyl-tRNA synthetase (COG0013; EC 6.1.1.7): CJ187_RS03355 (WP_102215757.1, 894 aa)
  tRNA(Ala) + L-alanine + ATP = L-alanyl-tRNA(Ala) + AMP + diphosphate
- ArgS, Arginyl-tRNA synthetase (COG0018; EC 6.1.1.19): CJ187_RS01765 (WP_102216559.1, 556 aa)
  tRNA(Arg) + L-arginine + ATP = L-arginyl-tRNA(Arg) + AMP + diphosphate
- AspS, Aspartyl-tRNA synthetase (COG0173; EC 6.1.1.12): CJ187_RS03375 (WP_102215753.1, 596 aa)
  tRNA(Asp) + L-aspartate + ATP = L-aspartyl-tRNA(Asp) + AMP + diphosphate
- GatA, Asp-tRNAAsn/Glu-tRNAGln amidotransferase A subunit or related amidase (COG0154; EC 6.3.5.7): CJ187_RS04865 (WP_102217085.1, 494 aa)
  L-glutamyl-tRNA(Gln) + L-glutamine + ATP + H2O = L-glutaminyl-tRNA(Gln) + L-glutamate + ADP + phosphate + H(+)
- GatB, Asp-tRNAAsn/Glu-tRNAGln amidotransferase B subunit (COG0064): CJ187_RS04860 (WP_102217084.1, 496 aa)
- GatC, Asp-tRNAAsn/Glu-tRNAGln amidotransferase C subunit (COG0721): CJ187_RS04870 (WP_102217086.1, 98 aa)
- GRS1, Glycyl-tRNA synthetase (COG0423; EC 6.1.1.14): CJ187_RS02305 (WP_102215930.1, 463 aa)
  tRNA(Gly) + glycine + ATP = glycyl-tRNA(Gly) + AMP + diphosphate
- HisS, Histidyl-tRNA synthetase (COG0124; EC 6.1.1.21): CJ187_RS03400 (WP_102215750.1, 441 aa)
  tRNA(His) + L-histidine + ATP = L-histidyl-tRNA(His) + AMP + diphosphate + H(+)
- IleS, Isoleucyl-tRNA synthetase (COG0060; EC 6.1.1.5): CJ187_RS04660 (WP_102217218.1, 1082 aa)
  tRNA(Ile) + L-isoleucine + ATP = L-isoleucyl-tRNA(Ile) + AMP + diphosphate
- LeuS, Leucyl-tRNA synthetase (COG0495; EC 6.1.1.4): CJ187_RS01985 (WP_102215983.1, 958 aa)
  tRNA(Leu) + L-leucine + ATP = L-leucyl-tRNA(Leu) + AMP + diphosphate
- LysU, Lysyl-tRNA synthetase (class II) (COG1190; EC 6.1.1.6): CJ187_RS02435 (WP_102215911.1, 1121 aa), CJ187_RS05795 (WP_102216689.1, 509 aa)
  tRNA(Lys) + L-lysine + ATP = L-lysyl-tRNA(Lys) + AMP + diphosphate
- PheS, Phenylalanyl-tRNA synthetase alpha subunit (COG0016; EC 6.1.1.20): CJ187_RS04390 (WP_102217266.1, 354 aa)
  tRNA(Phe) + L-phenylalanine + ATP = L-phenylalanyl-tRNA(Phe) + AMP + diphosphate + H(+)
- PheT, Phenylalanyl-tRNA synthetase beta subunit (COG0072; EC 6.1.1.20): CJ187_RS04385 (WP_102217267.1, 874 aa)
  tRNA(Phe) + L-phenylalanine + ATP = L-phenylalanyl-tRNA(Phe) + AMP + diphosphate + H(+)
- ProS, Prolyl-tRNA synthetase (COG0442; EC 6.1.1.15): CJ187_RS04475 (WP_102217252.1, 603 aa)
  tRNA(Pro) + L-proline + ATP = L-prolyl-tRNA(Pro) + AMP + diphosphate
- SerS, Seryl-tRNA synthetase (COG0172; EC 6.1.1.11): CJ187_RS08560 (WP_102216464.1, 424 aa)
  (1) tRNA(Ser) + L-serine + ATP = L-seryl-tRNA(Ser) + AMP + diphosphate + H(+). (2) tRNA(Sec) + L-serine + ATP = L-seryl-tRNA(Sec) + AMP + diphosphate + H(+)
- TrpS, Tryptophanyl-tRNA synthetase (COG0180; EC 6.1.1.2): CJ187_RS01915 (WP_102216556.1, 360 aa)
  tRNA(Trp) + L-tryptophan + ATP = L-tryptophyl-tRNA(Trp) + AMP + diphosphate + H(+)
- TyrS, Tyrosyl-tRNA synthetase (COG0162; EC 6.1.1.1): CJ187_RS04360 (WP_102217271.1, 421 aa)
  tRNA(Tyr) + L-tyrosine + ATP = L-tyrosyl-tRNA(Tyr) + AMP + diphosphate + H(+)
- ThrS, Threonyl-tRNA synthetase (COG0441; EC 6.1.1.3): CJ187_RS03495 (WP_102215732.1, 667 aa)
  tRNA(Thr) + L-threonine + ATP = L-threonyl-tRNA(Thr) + AMP + diphosphate + H(+)
- ValS, Valyl-tRNA synthetase (COG0525; EC 6.1.1.9): CJ187_RS02160 (WP_102215957.1, 890 aa)
  tRNA(Val) + L-valine + ATP = L-valyl-tRNA(Val) + AMP + diphosphate
Not found in this genome: AsnS (COG0017), CysS (COG0215), GlyS (COG0751), GlyQ (COG0752), LysS (COG1384), MetG (COG0143), SepRS (COG2024)

Pathway or system: Aminoacyl-tRNA synthetases.
